Organism: Pisum sativum
Source: MapMan bin assignment (PLAZA 5.0)

Geranyl synthase complex (3):
Psat2g162240, Psat4g091240, Psat7g084240

Farnesyl synthase (1):
Psat1g172160

Synthase (3):
Psat2g162240, Psat4g091240, Psat7g084240

MapMan bin: Secondary metabolism > terpenoids > isoprenyl diphosphate biosynthesis
Identifier: 9.1.3
Parent bin: Secondary metabolism > terpenoids
Child terms with annotated genes: Secondary metabolism > terpenoids > isoprenyl diphosphate biosynthesis > geranyl diphosphate synthase complex (3); Secondary metabolism > terpenoids > isoprenyl diphosphate biosynthesis > farnesyl diphosphate synthase (1); Secondary metabolism > terpenoids > isoprenyl diphosphate biosynthesis > isoprenyl diphosphate synthase (IDS) (3)
